Organism: Spizellomyces punctatus DAOM BR117. Proteins placed by automatic annotation (unreviewed entries).

Sub-pathway: glutathione from L-cysteine and L-glutamate
Step 1 of 2: glutamate--cysteine ligase (EC 6.3.2.2). Genes: SPPG_05739 (A0A0L0HC45)
  L-cysteine + L-glutamate + ATP = gamma-L-glutamyl-L-cysteine + ADP + phosphate + H(+) [RHEA:13285]
Step 2 of 2: glutathione synthase (EC 6.3.2.3). Genes: SPPG_03464 (A0A0L0HKV1)
  gamma-L-glutamyl-L-cysteine + glycine + ATP = glutathione + ADP + phosphate + H(+) [RHEA:13557]

Pathway: glutathione biosynthesis (sulfur metabolism) in Spizellomyces punctatus DAOM BR117.
